dll4
Organism: Xenopus tropicalis

Receptors in cell-cell communication lists:
- notch1 (Neurogenic locus notch homolog protein 1): listed by ConnectomeDB2025; inferred from the human pair; PMID 11739188, 16219802, 30289388, 32820046
- notch2: listed by ConnectomeDB2025; inferred from the human pair; PMID 30289388, 32820046
- notch3: listed by ConnectomeDB2025; inferred from the human pair; PMID 18182388
- notch4: listed by ConnectomeDB2025; inferred from the human pair; PMID 12814948, 16219802